Organism: Oryza sativa Japonica Group
Source: PlantRegMap (part 2 of 7)

Genes with the motif in their promoter, continued:
LOC_Os02g12410, LOC_Os02g12460, LOC_Os02g12490, LOC_Os02g12510, LOC_Os02g12520, LOC_Os02g12560, LOC_Os02g12570, LOC_Os02g12600, LOC_Os02g12620, LOC_Os02g12650, LOC_Os02g12670, LOC_Os02g12680, LOC_Os02g12700, LOC_Os02g12720, LOC_Os02g12939, LOC_Os02g12950, LOC_Os02g12980, LOC_Os02g13080, LOC_Os02g13190, LOC_Os02g13330, LOC_Os02g13360, LOC_Os02g13410, LOC_Os02g13440, LOC_Os02g13530, LOC_Os02g13540,
LOC_Os02g13580, LOC_Os02g13620, LOC_Os02g13650, LOC_Os02g13720, LOC_Os02g13740, LOC_Os02g13760, LOC_Os02g13810, LOC_Os02g13860, LOC_Os02g13900, LOC_Os02g13910, LOC_Os02g13970, LOC_Os02g13980, LOC_Os02g13990, LOC_Os02g14040, LOC_Os02g14059, LOC_Os02g14080, LOC_Os02g14120, LOC_Os02g14170, LOC_Os02g14230, LOC_Os02g14310, LOC_Os02g14380, LOC_Os02g14540, LOC_Os02g14570, LOC_Os02g14580, LOC_Os02g14660,
LOC_Os02g14720, LOC_Os02g14730, LOC_Os02g14830, LOC_Os02g14860, LOC_Os02g14870, LOC_Os02g14890, LOC_Os02g14929, LOC_Os02g14980, LOC_Os02g15050, LOC_Os02g15060, LOC_Os02g15130, LOC_Os02g15220, LOC_Os02g15240, LOC_Os02g15270, LOC_Os02g15310, LOC_Os02g15360, LOC_Os02g15370, LOC_Os02g15480, LOC_Os02g15550, LOC_Os02g15594, LOC_Os02g15610, LOC_Os02g15630, LOC_Os02g15750, LOC_Os02g15760, LOC_Os02g15870,
LOC_Os02g15885, LOC_Os02g15890, LOC_Os02g16080, LOC_Os02g16110, LOC_Os02g16160, LOC_Os02g16290, LOC_Os02g16480, LOC_Os02g16500, LOC_Os02g16510, LOC_Os02g16529, LOC_Os02g16544, LOC_Os02g16550, LOC_Os02g16560, LOC_Os02g16610, LOC_Os02g16640, LOC_Os02g16650, LOC_Os02g16709, LOC_Os02g16790, LOC_Os02g17050, LOC_Os02g17200, LOC_Os02g17220, LOC_Os02g17250, LOC_Os02g17340, LOC_Os02g17380, LOC_Os02g17400,
LOC_Os02g17520, LOC_Os02g17610, LOC_Os02g17700, LOC_Os02g17840, LOC_Os02g17870, LOC_Os02g17880, LOC_Os02g17900, LOC_Os02g17990, LOC_Os02g18050, LOC_Os02g18064, LOC_Os02g18190, LOC_Os02g18300, LOC_Os02g18370, LOC_Os02g18380, LOC_Os02g18390, LOC_Os02g18450, LOC_Os02g18470, LOC_Os02g18490, LOC_Os02g18550, LOC_Os02g18580, LOC_Os02g18612, LOC_Os02g18620, LOC_Os02g18660, LOC_Os02g18700, LOC_Os02g18720,
LOC_Os02g18800, LOC_Os02g18820, LOC_Os02g18840, LOC_Os02g18920, LOC_Os02g19020, LOC_Os02g19080, LOC_Os02g19110, LOC_Os02g19150, LOC_Os02g19220, LOC_Os02g19280, LOC_Os02g19330, LOC_Os02g19440, LOC_Os02g19520, LOC_Os02g19540, LOC_Os02g19580, LOC_Os02g19850, LOC_Os02g19900, LOC_Os02g19970, LOC_Os02g20030, LOC_Os02g20140, LOC_Os02g20220, LOC_Os02g20370, LOC_Os02g20420, LOC_Os02g20490, LOC_Os02g20500,
LOC_Os02g20830, LOC_Os02g20844, LOC_Os02g20870, LOC_Os02g20880, LOC_Os02g20980, LOC_Os02g20990, LOC_Os02g21050, LOC_Os02g21170, LOC_Os02g21240, LOC_Os02g21280, LOC_Os02g21490, LOC_Os02g21500, LOC_Os02g21580, LOC_Os02g21590, LOC_Os02g21680, LOC_Os02g21770, LOC_Os02g21840, LOC_Os02g21850, LOC_Os02g21880, LOC_Os02g21910, LOC_Os02g21920, LOC_Os02g21990, LOC_Os02g22010, LOC_Os02g22070, LOC_Os02g22374,
LOC_Os02g22460, LOC_Os02g22500, LOC_Os02g22520, LOC_Os02g22540, LOC_Os02g22560, LOC_Os02g22600, LOC_Os02g22630, LOC_Os02g22800, LOC_Os02g23830, LOC_Os02g23860, LOC_Os02g24020, LOC_Os02g24134, LOC_Os02g24230, LOC_Os02g24240, LOC_Os02g24340, LOC_Os02g24480, LOC_Os02g24720, LOC_Os02g24750, LOC_Os02g24920, LOC_Os02g25020, LOC_Os02g25080, LOC_Os02g25310, LOC_Os02g25320, LOC_Os02g25490, LOC_Os02g25560,
LOC_Os02g25580, LOC_Os02g25600, LOC_Os02g25780, LOC_Os02g25950, LOC_Os02g26080, LOC_Os02g26140, LOC_Os02g26160, LOC_Os02g26200, LOC_Os02g26260, LOC_Os02g26294, LOC_Os02g26320, LOC_Os02g26404, LOC_Os02g26580, LOC_Os02g26710, LOC_Os02g26730, LOC_Os02g26790, LOC_Os02g26820, LOC_Os02g26830, LOC_Os02g26840, LOC_Os02g26850, LOC_Os02g26890, LOC_Os02g26910, LOC_Os02g26940, LOC_Os02g27010, LOC_Os02g27100,
LOC_Os02g27140, LOC_Os02g27160, LOC_Os02g27180, LOC_Os02g27190, LOC_Os02g27230, LOC_Os02g27240, LOC_Os02g27250, LOC_Os02g27280, LOC_Os02g27290, LOC_Os02g27300, LOC_Os02g27310, LOC_Os02g27340, LOC_Os02g27380, LOC_Os02g27450, LOC_Os02g27570, LOC_Os02g27580, LOC_Os02g27592, LOC_Os02g27740, LOC_Os02g27760, LOC_Os02g27769, LOC_Os02g27870, LOC_Os02g27880, LOC_Os02g27900, LOC_Os02g27910, LOC_Os02g27920,
LOC_Os02g28030, LOC_Os02g28340, LOC_Os02g28400, LOC_Os02g28500, LOC_Os02g28590, LOC_Os02g28600, LOC_Os02g28640, LOC_Os02g28670, LOC_Os02g28690, LOC_Os02g28810, LOC_Os02g28850, LOC_Os02g28860, LOC_Os02g28980, LOC_Os02g29110, LOC_Os02g29140, LOC_Os02g29150, LOC_Os02g29180, LOC_Os02g29300, LOC_Os02g29400, LOC_Os02g29440, LOC_Os02g29450, LOC_Os02g29480, LOC_Os02g29490, LOC_Os02g29520, LOC_Os02g29530,
LOC_Os02g29600, LOC_Os02g29750, LOC_Os02g29880, LOC_Os02g29980, LOC_Os02g30050, LOC_Os02g30070, LOC_Os02g30130, LOC_Os02g30290, LOC_Os02g30450, LOC_Os02g30460, LOC_Os02g30480, LOC_Os02g30560, LOC_Os02g30590, LOC_Os02g30624, LOC_Os02g30630, LOC_Os02g30750, LOC_Os02g30800, LOC_Os02g30820, LOC_Os02g30830, LOC_Os02g30840, LOC_Os02g30960, LOC_Os02g31074, LOC_Os02g31090, LOC_Os02g31100, LOC_Os02g31150,
LOC_Os02g31170, LOC_Os02g31270, LOC_Os02g31290, LOC_Os02g31330, LOC_Os02g31830, LOC_Os02g31910, LOC_Os02g31922, LOC_Os02g31950, LOC_Os02g31980, LOC_Os02g32030, LOC_Os02g32060, LOC_Os02g32070, LOC_Os02g32180, LOC_Os02g32210, LOC_Os02g32270, LOC_Os02g32300, LOC_Os02g32310, LOC_Os02g32380, LOC_Os02g32410, LOC_Os02g32430, LOC_Os02g32440, LOC_Os02g32460, LOC_Os02g32465, LOC_Os02g32540, LOC_Os02g32570,
LOC_Os02g32630, LOC_Os02g32710, LOC_Os02g32730, LOC_Os02g32780, LOC_Os02g32814, LOC_Os02g32860, LOC_Os02g32900, LOC_Os02g33050, LOC_Os02g33070, LOC_Os02g33080, LOC_Os02g33100, LOC_Os02g33140, LOC_Os02g33170, LOC_Os02g33180, LOC_Os02g33260, LOC_Os02g33270, LOC_Os02g33460, LOC_Os02g33490, LOC_Os02g33510, LOC_Os02g33540, LOC_Os02g33560, LOC_Os02g33610, LOC_Os02g33700, LOC_Os02g33720, LOC_Os02g33750,
LOC_Os02g33790, LOC_Os02g33830, LOC_Os02g33850, LOC_Os02g33860, LOC_Os02g33890, LOC_Os02g33920, LOC_Os02g33980, LOC_Os02g33990, LOC_Os02g34030, LOC_Os02g34100, LOC_Os02g34170, LOC_Os02g34210, LOC_Os02g34220, LOC_Os02g34260, LOC_Os02g34490, LOC_Os02g34570, LOC_Os02g34590, LOC_Os02g34640, LOC_Os02g34700, LOC_Os02g34740, LOC_Os02g34820, LOC_Os02g34940, LOC_Os02g34950, LOC_Os02g34960, LOC_Os02g35060,
LOC_Os02g35070, LOC_Os02g35100, LOC_Os02g35110, LOC_Os02g35150, LOC_Os02g35160, LOC_Os02g35170, LOC_Os02g35220, LOC_Os02g35240, LOC_Os02g35250, LOC_Os02g35260, LOC_Os02g35300, LOC_Os02g35315, LOC_Os02g35320, LOC_Os02g35450, LOC_Os02g35480, LOC_Os02g35500, LOC_Os02g35520, LOC_Os02g35600, LOC_Os02g35610, LOC_Os02g35640, LOC_Os02g35650, LOC_Os02g35690, LOC_Os02g35750, LOC_Os02g35800, LOC_Os02g35950,
LOC_Os02g36000, LOC_Os02g36050, LOC_Os02g36120, LOC_Os02g36130, LOC_Os02g36200, LOC_Os02g36300, LOC_Os02g36320, LOC_Os02g36340, LOC_Os02g36360, LOC_Os02g36430, LOC_Os02g36440, LOC_Os02g36500, LOC_Os02g36505, LOC_Os02g36520, LOC_Os02g36540, LOC_Os02g36600, LOC_Os02g36749, LOC_Os02g36780, LOC_Os02g36800, LOC_Os02g36860, LOC_Os02g36940, LOC_Os02g36990, LOC_Os02g37060, LOC_Os02g37109, LOC_Os02g37150,
LOC_Os02g37170, LOC_Os02g37210, LOC_Os02g37220, LOC_Os02g37290, LOC_Os02g37350, LOC_Os02g37440, LOC_Os02g37470, LOC_Os02g37510, LOC_Os02g37610, LOC_Os02g37690, LOC_Os02g37694, LOC_Os02g37730, LOC_Os02g37760, LOC_Os02g37830, LOC_Os02g37862, LOC_Os02g37890, LOC_Os02g37900, LOC_Os02g37920, LOC_Os02g37950, LOC_Os02g38010, LOC_Os02g38050, LOC_Os02g38140, LOC_Os02g38170, LOC_Os02g38180, LOC_Os02g38280,
LOC_Os02g38340, LOC_Os02g38430, LOC_Os02g38460, LOC_Os02g38470, LOC_Os02g38520, LOC_Os02g38550, LOC_Os02g38610, LOC_Os02g38650, LOC_Os02g38720, LOC_Os02g38790, LOC_Os02g38804, LOC_Os02g38830, LOC_Os02g38890, LOC_Os02g38930, LOC_Os02g38950, LOC_Os02g38990, LOC_Os02g39040, LOC_Os02g39100, LOC_Os02g39140, LOC_Os02g39155, LOC_Os02g39170, LOC_Os02g39180, LOC_Os02g39210, LOC_Os02g39230, LOC_Os02g39290,
LOC_Os02g39300, LOC_Os02g39340, LOC_Os02g39350, LOC_Os02g39430, LOC_Os02g39450, LOC_Os02g39470, LOC_Os02g39500, LOC_Os02g39600, LOC_Os02g39650, LOC_Os02g39730, LOC_Os02g39740, LOC_Os02g39810, LOC_Os02g39830, LOC_Os02g40050, LOC_Os02g40220, LOC_Os02g40410, LOC_Os02g40420, LOC_Os02g40430, LOC_Os02g40490, LOC_Os02g40540, LOC_Os02g40680, LOC_Os02g40830, LOC_Os02g40850, LOC_Os02g40860, LOC_Os02g40880,
LOC_Os02g40930, LOC_Os02g41490, LOC_Os02g41530, LOC_Os02g41540, LOC_Os02g41550, LOC_Os02g41570, LOC_Os02g41620, LOC_Os02g41730, LOC_Os02g41740, LOC_Os02g41750, LOC_Os02g41780, LOC_Os02g41840, LOC_Os02g41850, LOC_Os02g41880, LOC_Os02g41940, LOC_Os02g42100, LOC_Os02g42170, LOC_Os02g42200, LOC_Os02g42210, LOC_Os02g42330, LOC_Os02g42470, LOC_Os02g42590, LOC_Os02g42660, LOC_Os02g42670, LOC_Os02g42700,
LOC_Os02g42710, LOC_Os02g42800, LOC_Os02g42920, LOC_Os02g43060, LOC_Os02g43070, LOC_Os02g43130, LOC_Os02g43160, LOC_Os02g43220, LOC_Os02g43380, LOC_Os02g43390, LOC_Os02g43440, LOC_Os02g43490, LOC_Os02g43570, LOC_Os02g43600, LOC_Os02g43830, LOC_Os02g43870, LOC_Os02g43920, LOC_Os02g43950, LOC_Os02g43990, LOC_Os02g44030, LOC_Os02g44050, LOC_Os02g44070, LOC_Os02g44100, LOC_Os02g44124, LOC_Os02g44132,
LOC_Os02g44140, LOC_Os02g44260, LOC_Os02g44370, LOC_Os02g44410, LOC_Os02g44450, LOC_Os02g44470, LOC_Os02g44530, LOC_Os02g44570, LOC_Os02g44690, LOC_Os02g44710, LOC_Os02g44880, LOC_Os02g45070, LOC_Os02g45090, LOC_Os02g45140, LOC_Os02g45210, LOC_Os02g45240, LOC_Os02g45420, LOC_Os02g45470, LOC_Os02g45580, LOC_Os02g45600, LOC_Os02g45630, LOC_Os02g45650, LOC_Os02g45690, LOC_Os02g45770, LOC_Os02g45920,
LOC_Os02g45940, LOC_Os02g45950, LOC_Os02g46040, LOC_Os02g46120, LOC_Os02g46130, LOC_Os02g46170, LOC_Os02g46300, LOC_Os02g46370, LOC_Os02g46400, LOC_Os02g46440, LOC_Os02g46690, LOC_Os02g46710, LOC_Os02g46820, LOC_Os02g46890, LOC_Os02g46950, LOC_Os02g46956, LOC_Os02g46962, LOC_Os02g46980, LOC_Os02g47120, LOC_Os02g47140, LOC_Os02g47230, LOC_Os02g47260, LOC_Os02g47440, LOC_Os02g47470, LOC_Os02g47590,
LOC_Os02g47610, LOC_Os02g47620, LOC_Os02g47650, LOC_Os02g47730, LOC_Os02g47744, LOC_Os02g47890, LOC_Os02g47930, LOC_Os02g48130, LOC_Os02g48220, LOC_Os02g48260, LOC_Os02g48270, LOC_Os02g48340, LOC_Os02g48360, LOC_Os02g48470, LOC_Os02g48650, LOC_Os02g48660, LOC_Os02g48670, LOC_Os02g48680, LOC_Os02g48700, LOC_Os02g48720, LOC_Os02g48750, LOC_Os02g48790, LOC_Os02g48850, LOC_Os02g48860, LOC_Os02g48880,
LOC_Os02g49080, LOC_Os02g49110, LOC_Os02g49130, LOC_Os02g49150, LOC_Os02g49180, LOC_Os02g49250, LOC_Os02g49326, LOC_Os02g49360, LOC_Os02g49460, LOC_Os02g49500, LOC_Os02g49610, LOC_Os02g49620, LOC_Os02g49650, LOC_Os02g49660, LOC_Os02g49780, LOC_Os02g49810, LOC_Os02g49960, LOC_Os02g50070, LOC_Os02g50080, LOC_Os02g50090, LOC_Os02g50100, LOC_Os02g50210, LOC_Os02g50300, LOC_Os02g50360, LOC_Os02g50370,
LOC_Os02g50480, LOC_Os02g50540, LOC_Os02g50570, LOC_Os02g50610, LOC_Os02g50630, LOC_Os02g50650, LOC_Os02g50670, LOC_Os02g50770, LOC_Os02g51050, LOC_Os02g51080, LOC_Os02g51130, LOC_Os02g51190, LOC_Os02g51200, LOC_Os02g51210, LOC_Os02g51230, LOC_Os02g51470, LOC_Os02g51520, LOC_Os02g51540, LOC_Os02g51610, LOC_Os02g51650, LOC_Os02g51750, LOC_Os02g51830, LOC_Os02g51840, LOC_Os02g51850, LOC_Os02g51860,
LOC_Os02g51990, LOC_Os02g52060, LOC_Os02g52100, LOC_Os02g52330, LOC_Os02g52380, LOC_Os02g52430, LOC_Os02g52480, LOC_Os02g52520, LOC_Os02g52610, LOC_Os02g52620, LOC_Os02g52640, LOC_Os02g52744, LOC_Os02g52770, LOC_Os02g52820, LOC_Os02g52880, LOC_Os02g52900, LOC_Os02g52934, LOC_Os02g53169, LOC_Os02g53250, LOC_Os02g53340, LOC_Os02g53430, LOC_Os02g53470, LOC_Os02g53550, LOC_Os02g53800, LOC_Os02g54040,
LOC_Os02g54080, LOC_Os02g54100, LOC_Os02g54140, LOC_Os02g54200, LOC_Os02g54290, LOC_Os02g54410, LOC_Os02g54440, LOC_Os02g54510, LOC_Os02g54540, LOC_Os02g54580, LOC_Os02g54690, LOC_Os02g54700, LOC_Os02g54710, LOC_Os02g54720, LOC_Os02g54770, LOC_Os02g54820, LOC_Os02g54910, LOC_Os02g55010, LOC_Os02g55020, LOC_Os02g55050, LOC_Os02g55070, LOC_Os02g55090, LOC_Os02g55110, LOC_Os02g55120, LOC_Os02g55140,
LOC_Os02g55250, LOC_Os02g55260, LOC_Os02g55270, LOC_Os02g55370, LOC_Os02g55410, LOC_Os02g55440, LOC_Os02g55470, LOC_Os02g55530, LOC_Os02g55658, LOC_Os02g55689, LOC_Os02g55698, LOC_Os02g55720, LOC_Os02g55770, LOC_Os02g55810, LOC_Os02g55940, LOC_Os02g55950, LOC_Os02g56010, LOC_Os02g56014, LOC_Os02g56020, LOC_Os02g56080, LOC_Os02g56160, LOC_Os02g56180, LOC_Os02g56210, LOC_Os02g56219, LOC_Os02g56260,
LOC_Os02g56320, LOC_Os02g56360, LOC_Os02g56470, LOC_Os02g56480, LOC_Os02g56530, LOC_Os02g56540, LOC_Os02g56565, LOC_Os02g56640, LOC_Os02g56710, LOC_Os02g56730, LOC_Os02g56740, LOC_Os02g56750, LOC_Os02g56760, LOC_Os02g56890, LOC_Os02g56910, LOC_Os02g56930, LOC_Os02g56950, LOC_Os02g56960, LOC_Os02g56980, LOC_Os02g56990, LOC_Os02g57000, LOC_Os02g57020, LOC_Os02g57030, LOC_Os02g57050, LOC_Os02g57100,
LOC_Os02g57170, LOC_Os02g57180, LOC_Os02g57210, LOC_Os02g57220, LOC_Os02g57240, LOC_Os02g57330, LOC_Os02g57340, LOC_Os02g57380, LOC_Os02g57470, LOC_Os02g57500, LOC_Os02g57510, LOC_Os02g57570, LOC_Os02g57640, LOC_Os02g57670, LOC_Os02g57800, LOC_Os02g57870, LOC_Os02g57890, LOC_Os02g57910, LOC_Os02g57924, LOC_Os02g57940, LOC_Os02g57980, LOC_Os02g57990, LOC_Os02g58010, LOC_Os02g58040, LOC_Os02g58060,
LOC_Os02g58070, LOC_Os02g58090, LOC_Os02g58200, LOC_Os02g58210, LOC_Os02g58220, LOC_Os02g58300, LOC_Os02g58330, LOC_Os02g58470, LOC_Os02g58500, LOC_Os02g58510, LOC_Os02g58530, LOC_Os02g58590, LOC_Os02g58630, LOC_Os02g58770, LOC_Os03g01040, LOC_Os03g01080, LOC_Os03g01140, LOC_Os03g01222, LOC_Os03g01360, LOC_Os03g01390, LOC_Os03g01420, LOC_Os03g01430, LOC_Os03g01500, LOC_Os03g01530, LOC_Os03g01540,
LOC_Os03g01720, LOC_Os03g01770, LOC_Os03g01780, LOC_Os03g01790, LOC_Os03g01840, LOC_Os03g01850, LOC_Os03g01900, LOC_Os03g01910, LOC_Os03g01960, LOC_Os03g02010, LOC_Os03g02050, LOC_Os03g02060, LOC_Os03g02120, LOC_Os03g02150, LOC_Os03g02200, LOC_Os03g02240, LOC_Os03g02310, LOC_Os03g02350, LOC_Os03g02390, LOC_Os03g02410, LOC_Os03g02420, LOC_Os03g02450, LOC_Os03g02480, LOC_Os03g02540, LOC_Os03g02544,
LOC_Os03g02620, LOC_Os03g02790, LOC_Os03g02830, LOC_Os03g02874, LOC_Os03g02980, LOC_Os03g03110, LOC_Os03g03130, LOC_Os03g03330, LOC_Os03g03470, LOC_Os03g03520, LOC_Os03g03710, LOC_Os03g03730, LOC_Os03g03750, LOC_Os03g03890, LOC_Os03g03900, LOC_Os03g03910, LOC_Os03g03949, LOC_Os03g04030, LOC_Os03g04040, LOC_Os03g04150, LOC_Os03g04195, LOC_Os03g04270, LOC_Os03g04390, LOC_Os03g04520, LOC_Os03g04560,
LOC_Os03g04700, LOC_Os03g04750, LOC_Os03g04780, LOC_Os03g04910, LOC_Os03g04960, LOC_Os03g04990, LOC_Os03g05020, LOC_Os03g05090, LOC_Os03g05110, LOC_Os03g05130, LOC_Os03g05160, LOC_Os03g05225, LOC_Os03g05350, LOC_Os03g05420, LOC_Os03g05430, LOC_Os03g05450, LOC_Os03g05460, LOC_Os03g05490, LOC_Os03g05510, LOC_Os03g05520, LOC_Os03g05580, LOC_Os03g05600, LOC_Os03g05630, LOC_Os03g05680, LOC_Os03g05740,
LOC_Os03g05780, LOC_Os03g05806, LOC_Os03g05890, LOC_Os03g05940, LOC_Os03g05980, LOC_Os03g06070, LOC_Os03g06090, LOC_Os03g06160, LOC_Os03g06200, LOC_Os03g06240, LOC_Os03g06260, LOC_Os03g06340, LOC_Os03g06560, LOC_Os03g06710, LOC_Os03g06760, LOC_Os03g06780, LOC_Os03g06800, LOC_Os03g06810, LOC_Os03g06820, LOC_Os03g06830, LOC_Os03g06860, LOC_Os03g06950, LOC_Os03g06980, LOC_Os03g06990, LOC_Os03g07000,
LOC_Os03g07010, LOC_Os03g07040, LOC_Os03g07070, LOC_Os03g07100, LOC_Os03g07170, LOC_Os03g07234, LOC_Os03g07340, LOC_Os03g07540, LOC_Os03g07560, LOC_Os03g07690, LOC_Os03g07700, LOC_Os03g07739, LOC_Os03g07750, LOC_Os03g07790, LOC_Os03g07800, LOC_Os03g07810, LOC_Os03g07840, LOC_Os03g07850, LOC_Os03g07890, LOC_Os03g07920, LOC_Os03g07970, LOC_Os03g08030, LOC_Os03g08110, LOC_Os03g08120, LOC_Os03g08130,
LOC_Os03g08140, LOC_Os03g08284, LOC_Os03g08380, LOC_Os03g08390, LOC_Os03g08410, LOC_Os03g08570, LOC_Os03g08630, LOC_Os03g08660, LOC_Os03g08700, LOC_Os03g08800, LOC_Os03g08810, LOC_Os03g08820, LOC_Os03g08940, LOC_Os03g09030, LOC_Os03g09100, LOC_Os03g09160, LOC_Os03g09200, LOC_Os03g09300, LOC_Os03g09310, LOC_Os03g09820, LOC_Os03g09920, LOC_Os03g10050, LOC_Os03g10150, LOC_Os03g10160, LOC_Os03g10180,
LOC_Os03g10190, LOC_Os03g10220, LOC_Os03g10224, LOC_Os03g10260, LOC_Os03g10290, LOC_Os03g10340, LOC_Os03g10410, LOC_Os03g10420, LOC_Os03g10450, LOC_Os03g10460, LOC_Os03g10530, LOC_Os03g10550, LOC_Os03g10590, LOC_Os03g10670, LOC_Os03g10700, LOC_Os03g10710, LOC_Os03g10770, LOC_Os03g10780, LOC_Os03g10790, LOC_Os03g10820, LOC_Os03g10870, LOC_Os03g10960, LOC_Os03g11030, LOC_Os03g11050, LOC_Os03g11130,
LOC_Os03g11150, LOC_Os03g11170, LOC_Os03g11240, LOC_Os03g11270, LOC_Os03g11280, LOC_Os03g11350, LOC_Os03g11360, LOC_Os03g11380, LOC_Os03g11400, LOC_Os03g11430, LOC_Os03g11540, LOC_Os03g11560, LOC_Os03g11600, LOC_Os03g11630, LOC_Os03g11650, LOC_Os03g11660, LOC_Os03g11690, LOC_Os03g11770, LOC_Os03g11819, LOC_Os03g11890, LOC_Os03g11960, LOC_Os03g12020, LOC_Os03g12050, LOC_Os03g12210, LOC_Os03g12238,
LOC_Os03g12280, LOC_Os03g12300, LOC_Os03g12320, LOC_Os03g12330, LOC_Os03g12380, LOC_Os03g12540, LOC_Os03g12680, LOC_Os03g12690, LOC_Os03g12760, LOC_Os03g12790, LOC_Os03g12815, LOC_Os03g12870, LOC_Os03g12920, LOC_Os03g12930, LOC_Os03g12960, LOC_Os03g13100, LOC_Os03g13120, LOC_Os03g13170, LOC_Os03g13310, LOC_Os03g13325, LOC_Os03g13360, LOC_Os03g13370, LOC_Os03g13480, LOC_Os03g13490, LOC_Os03g13579,
LOC_Os03g13630, LOC_Os03g13640, LOC_Os03g13660, LOC_Os03g13700, LOC_Os03g13750, LOC_Os03g13760, LOC_Os03g13770, LOC_Os03g13930, LOC_Os03g13940, LOC_Os03g13970, LOC_Os03g13984, LOC_Os03g14100, LOC_Os03g14220, LOC_Os03g14254, LOC_Os03g14258, LOC_Os03g14270, LOC_Os03g14334, LOC_Os03g14480, LOC_Os03g14530, LOC_Os03g14840, LOC_Os03g14860, LOC_Os03g14910, LOC_Os03g14915, LOC_Os03g14920, LOC_Os03g15010,
LOC_Os03g15033, LOC_Os03g15040, LOC_Os03g15100, LOC_Os03g15180, LOC_Os03g15200, LOC_Os03g15240, LOC_Os03g15310, LOC_Os03g15350, LOC_Os03g15370, LOC_Os03g15380, LOC_Os03g15470, LOC_Os03g15480, LOC_Os03g15500, LOC_Os03g15520, LOC_Os03g15560, LOC_Os03g15590, LOC_Os03g15600, LOC_Os03g15810, LOC_Os03g15900, LOC_Os03g16000, LOC_Os03g16180, LOC_Os03g16280, LOC_Os03g16460, LOC_Os03g16560, LOC_Os03g16630,
LOC_Os03g16650, LOC_Os03g16660, LOC_Os03g16700, LOC_Os03g16718, LOC_Os03g16730, LOC_Os03g16840, LOC_Os03g16860, LOC_Os03g17020, LOC_Os03g17070, LOC_Os03g17084, LOC_Os03g17170, LOC_Os03g17220, LOC_Os03g17340, LOC_Os03g17380, LOC_Os03g17440, LOC_Os03g17450, LOC_Os03g17560, LOC_Os03g17570, LOC_Os03g17660, LOC_Os03g17670, LOC_Os03g17820, LOC_Os03g17830, LOC_Os03g17850, LOC_Os03g17860, LOC_Os03g17920,
LOC_Os03g18060, LOC_Os03g18090, LOC_Os03g18190, LOC_Os03g18210, LOC_Os03g18220, LOC_Os03g18250, LOC_Os03g18410, LOC_Os03g18420, LOC_Os03g18470, LOC_Os03g18500, LOC_Os03g18510, LOC_Os03g18570, LOC_Os03g18580, LOC_Os03g18630, LOC_Os03g18729, LOC_Os03g18750, LOC_Os03g18800, LOC_Os03g18830, LOC_Os03g18840, LOC_Os03g18860, LOC_Os03g18930, LOC_Os03g19000, LOC_Os03g19010, LOC_Os03g19030, LOC_Os03g19040,
LOC_Os03g19140, LOC_Os03g19150, LOC_Os03g19275, LOC_Os03g19350, LOC_Os03g19375, LOC_Os03g19470, LOC_Os03g19480, LOC_Os03g19500, LOC_Os03g19560, LOC_Os03g19570, LOC_Os03g19620, LOC_Os03g19630, LOC_Os03g19690, LOC_Os03g19740, LOC_Os03g19760, LOC_Os03g19770, LOC_Os03g19800, LOC_Os03g19830, LOC_Os03g19880, LOC_Os03g19900, LOC_Os03g19960, LOC_Os03g20070, LOC_Os03g20140, LOC_Os03g20190, LOC_Os03g20220,
LOC_Os03g20270, LOC_Os03g20390, LOC_Os03g20560, LOC_Os03g20580, LOC_Os03g20670, LOC_Os03g20690, LOC_Os03g20820, LOC_Os03g21020, LOC_Os03g21070, LOC_Os03g21100, LOC_Os03g21110, LOC_Os03g21180, LOC_Os03g21200, LOC_Os03g21310, LOC_Os03g21419, LOC_Os03g21440, LOC_Os03g21490, LOC_Os03g21520, LOC_Os03g21530, LOC_Os03g21540, LOC_Os03g21660, LOC_Os03g21740, LOC_Os03g21800, LOC_Os03g21914, LOC_Os03g21930,
LOC_Os03g21940, LOC_Os03g22110, LOC_Os03g22120, LOC_Os03g22180, LOC_Os03g22190, LOC_Os03g22220, LOC_Os03g22250, LOC_Os03g22320, LOC_Os03g22330, LOC_Os03g22340, LOC_Os03g22350, LOC_Os03g22440, LOC_Os03g22450, LOC_Os03g22460, LOC_Os03g22490, LOC_Os03g22510, LOC_Os03g22570, LOC_Os03g22650, LOC_Os03g22700, LOC_Os03g22730, LOC_Os03g22740, LOC_Os03g22750, LOC_Os03g22760, LOC_Os03g22830, LOC_Os03g22880,
LOC_Os03g22890, LOC_Os03g22900, LOC_Os03g22950, LOC_Os03g22970, LOC_Os03g23000, LOC_Os03g23030, LOC_Os03g23120, LOC_Os03g23935, LOC_Os03g23970, LOC_Os03g24080, LOC_Os03g24160, LOC_Os03g24170, LOC_Os03g24180, LOC_Os03g24184, LOC_Os03g24230, LOC_Os03g24260, LOC_Os03g24280, LOC_Os03g24310, LOC_Os03g24370, LOC_Os03g24380, LOC_Os03g24390, LOC_Os03g24440, LOC_Os03g24460, LOC_Os03g24530, LOC_Os03g24540,
LOC_Os03g24560, LOC_Os03g24680, LOC_Os03g24690, LOC_Os03g24770, LOC_Os03g24880, LOC_Os03g24890, LOC_Os03g24950, LOC_Os03g25010, LOC_Os03g25090, LOC_Os03g25130, LOC_Os03g25140, LOC_Os03g25150, LOC_Os03g25170, LOC_Os03g25190, LOC_Os03g25250, LOC_Os03g25260, LOC_Os03g25304, LOC_Os03g25364, LOC_Os03g25370, LOC_Os03g25410, LOC_Os03g25450, LOC_Os03g25480, LOC_Os03g25500, LOC_Os03g25620, LOC_Os03g25640,
LOC_Os03g25680, LOC_Os03g25690, LOC_Os03g25770, LOC_Os03g25820, LOC_Os03g25940, LOC_Os03g25945, LOC_Os03g26030, LOC_Os03g26044, LOC_Os03g26070, LOC_Os03g26080, LOC_Os03g26100, LOC_Os03g26210, LOC_Os03g26229, LOC_Os03g26250, LOC_Os03g26280, LOC_Os03g26310, LOC_Os03g26380, LOC_Os03g26400, LOC_Os03g26440, LOC_Os03g26500, LOC_Os03g26540, LOC_Os03g26730, LOC_Os03g26760, LOC_Os03g26784, LOC_Os03g26791,
LOC_Os03g26850, LOC_Os03g26960, LOC_Os03g27030, LOC_Os03g27040, LOC_Os03g27110, LOC_Os03g27140, LOC_Os03g27160, LOC_Os03g27200, LOC_Os03g27230, LOC_Os03g27260, LOC_Os03g27270, LOC_Os03g27290, LOC_Os03g27310, LOC_Os03g27340, LOC_Os03g27380, LOC_Os03g27400, LOC_Os03g27560, LOC_Os03g27710, LOC_Os03g27760, LOC_Os03g27770, LOC_Os03g27850, LOC_Os03g27880, LOC_Os03g27890, LOC_Os03g27950, LOC_Os03g27980,
LOC_Os03g28060, LOC_Os03g28070, LOC_Os03g28190, LOC_Os03g28250, LOC_Os03g28260, LOC_Os03g28310, LOC_Os03g28380, LOC_Os03g28400, LOC_Os03g28910, LOC_Os03g28920, LOC_Os03g29035, LOC_Os03g29065, LOC_Os03g29180, LOC_Os03g29244, LOC_Os03g29260, LOC_Os03g29360, LOC_Os03g29460, LOC_Os03g29470, LOC_Os03g29510, LOC_Os03g29600, LOC_Os03g29630, LOC_Os03g29730, LOC_Os03g29740, LOC_Os03g29750, LOC_Os03g29830,
LOC_Os03g29960, LOC_Os03g30080, LOC_Os03g30092, LOC_Os03g30150, LOC_Os03g30160, LOC_Os03g30200, LOC_Os03g30220, LOC_Os03g30250, LOC_Os03g30280, LOC_Os03g30290, LOC_Os03g30390, LOC_Os03g30400, LOC_Os03g30410, LOC_Os03g30430, LOC_Os03g30460, LOC_Os03g30519, LOC_Os03g30620, LOC_Os03g30630, LOC_Os03g30640, LOC_Os03g30650, LOC_Os03g30670, LOC_Os03g30680, LOC_Os03g30720, LOC_Os03g30744, LOC_Os03g30770,
LOC_Os03g30800, LOC_Os03g30934, LOC_Os03g30980, LOC_Os03g31010, LOC_Os03g31026, LOC_Os03g31044, LOC_Os03g31090, LOC_Os03g31210, LOC_Os03g31300, LOC_Os03g31340, LOC_Os03g31370, LOC_Os03g31490, LOC_Os03g31570, LOC_Os03g31620, LOC_Os03g31634, LOC_Os03g31700, LOC_Os03g32000, LOC_Os03g32070, LOC_Os03g32090, LOC_Os03g32119, LOC_Os03g32140, LOC_Os03g32314, LOC_Os03g32330, LOC_Os03g32526, LOC_Os03g32540,
LOC_Os03g32580, LOC_Os03g32630, LOC_Os03g32660, LOC_Os03g32664, LOC_Os03g32690, LOC_Os03g32820, LOC_Os03g33074, LOC_Os03g33150, LOC_Os03g33328, LOC_Os03g33380, LOC_Os03g33400, LOC_Os03g33509, LOC_Os03g33660, LOC_Os03g33800, LOC_Os03g33990, LOC_Os03g34040, LOC_Os03g34070, LOC_Os03g34160, LOC_Os03g34230, LOC_Os03g35480, LOC_Os03g35710, LOC_Os03g35870, LOC_Os03g35920, LOC_Os03g36030, LOC_Os03g36150,
LOC_Os03g36419, LOC_Os03g36650, LOC_Os03g36710, LOC_Os03g36910, LOC_Os03g36960, LOC_Os03g37010, LOC_Os03g37020, LOC_Os03g37050, LOC_Os03g37250, LOC_Os03g37340, LOC_Os03g37360, LOC_Os03g37460, LOC_Os03g37540, LOC_Os03g37760, LOC_Os03g37820, LOC_Os03g37869, LOC_Os03g37900, LOC_Os03g37915, LOC_Os03g37970, LOC_Os03g37984, LOC_Os03g38020, LOC_Os03g38090, LOC_Os03g38210, LOC_Os03g38260, LOC_Os03g38310,
LOC_Os03g38320, LOC_Os03g38440, LOC_Os03g38500, LOC_Os03g38510, LOC_Os03g38570, LOC_Os03g38745, LOC_Os03g38790, LOC_Os03g38800, LOC_Os03g38804, LOC_Os03g38860, LOC_Os03g38870, LOC_Os03g38880, LOC_Os03g38890, LOC_Os03g38900, LOC_Os03g38970, LOC_Os03g38980, LOC_Os03g38990, LOC_Os03g39040, LOC_Os03g39170, LOC_Os03g39300, LOC_Os03g39310, LOC_Os03g39370, LOC_Os03g39380, LOC_Os03g39590, LOC_Os03g39602,
LOC_Os03g39640, LOC_Os03g39655, LOC_Os03g39740, LOC_Os03g39780, LOC_Os03g39910, LOC_Os03g40070, LOC_Os03g40110, LOC_Os03g40130, LOC_Os03g40170, LOC_Os03g40180, LOC_Os03g40230, LOC_Os03g40700, LOC_Os03g40930, LOC_Os03g40950, LOC_Os03g40970, LOC_Os03g41070, LOC_Os03g41229, LOC_Os03g41260, LOC_Os03g41419, LOC_Os03g41438, LOC_Os03g41460, LOC_Os03g41570, LOC_Os03g41600, LOC_Os03g41612, LOC_Os03g41640,
LOC_Os03g41740, LOC_Os03g41879, LOC_Os03g41920, LOC_Os03g41932, LOC_Os03g41940, LOC_Os03g42040, LOC_Os03g42060, LOC_Os03g42190, LOC_Os03g42230, LOC_Os03g42310, LOC_Os03g42320, LOC_Os03g42360, LOC_Os03g42440, LOC_Os03g42480, LOC_Os03g42490, LOC_Os03g42654, LOC_Os03g42720, LOC_Os03g42770, LOC_Os03g42820, LOC_Os03g42850, LOC_Os03g42860, LOC_Os03g42880, LOC_Os03g42920, LOC_Os03g42970, LOC_Os03g43020,
LOC_Os03g43114, LOC_Os03g43140, LOC_Os03g43190, LOC_Os03g43330, LOC_Os03g43420, LOC_Os03g43430, LOC_Os03g43460, LOC_Os03g43480, LOC_Os03g43570, LOC_Os03g43590, LOC_Os03g43670, LOC_Os03g43850, LOC_Os03g43960, LOC_Os03g43970, LOC_Os03g43980, LOC_Os03g44159, LOC_Os03g44240, LOC_Os03g44260, LOC_Os03g44270, LOC_Os03g44300, LOC_Os03g44340, LOC_Os03g44390, LOC_Os03g44430, LOC_Os03g44440, LOC_Os03g44500

Regulon: LOC_Os03g15660 targets
